Pyridoxal 5'-phosphate salvage in Mesembrinibis cayennensis

Class: Cofactor metabolism. Proteins placed by automatic annotation (unreviewed entries).

Sub-pathway: pyridoxal 5'-phosphate from pyridoxal
Step 1 of 1: pyridoxal kinase (EC 2.7.1.35). Genes: Pdxk (MESCAY_R02580, A0A7L0PDX4)
  pyridoxal + ATP = pyridoxal 5'-phosphate + ADP + H(+) [RHEA:10224]
  pyridoxine + ATP = pyridoxine 5'-phosphate + ADP + H(+) [RHEA:25108]
  pyridoxamine + ATP = pyridoxamine 5'-phosphate + ADP + H(+) [RHEA:25104]

Not placed at a step:
Other members. Genes: Pnpo (MESCAY_R05360, A0A7L0PLN4)
